Organism: Aquilegia oxysepala
Source: MapMan bin assignment (PLAZA 5.0)

Genes assigned to this bin (2):
- Aqoxy3G04038
- Aqoxy6G00411

MapMan bin: Phytohormone action > brassinosteroid > perception and signal transduction > receptor complex > receptor protein kinase (BRI/BRL)
Identifier: 11.3.2.1.1
Parent bin: Phytohormone action > brassinosteroid > perception and signal transduction > receptor complex
